A KEGG organism pathway
Organism: Streptomyces antimycoticus (Prokaryotes > Bacteria > Actinomycetota > Streptomyces)
Derived from the reference map by orthology, which does not show that the pathway is active here.
Only part of this genome's gene assignments is listed here.

Reactions:
- 2,3-Dihydroxybenzoate => Enterochelin. 6 ATP + 3 2,3-Dihydroxybenzoate + 3 L-Serine <=> Enterochelin + 6 AMP + 6 Diphosphate (R07644, EC 6.3.2.14). Catalysed by L-serine---[L-seryl-carrier protein] ligase: QR300_26405.

Name of this pathway: Biosynthesis of siderophore group nonribosomal peptides - Streptomyces antimycoticus
KEGG pathway sant01053
Class: Metabolism > Metabolism of terpenoids and polyketides
